Organism: Acer truncatum
Source: MapMan bin assignment (PLAZA 5.0)

Genes assigned to this bin (7):
Atru.chr1.1992 Atru.chr11.531 Atru.chr2.1057 Atru.chr4.1918 Atru.chr5.1828 Atru.chr5.272 Atru.chr9.2513

MapMan bin: External stimuli response > virus > virus movement > plasmodesmal protein (PDLP)
Identifier: 26.11.1.1
Parent bin: External stimuli response > virus > virus movement
